UMP biosynthesis via de novo pathway in Sporobacter termitidis DSM 10068

Class: Pyrimidine metabolism. Proteins placed by automatic annotation (unreviewed entries).

Sub-pathway: (S)-dihydroorotate from bicarbonate
Step 1 of 3: carbamoyl-phosphate synthase (glutamine-hydrolyzing) (EC 6.3.5.5); glutaminase (EC 3.5.1.2). Genes: carA (SAMN02745823_02162, A0A1M5Y236)
  hydrogencarbonate + L-glutamine + 2 ATP + H2O = carbamoyl phosphate + L-glutamate + 2 ADP + phosphate + 2 H(+) [RHEA:18633]
  L-glutamine + H2O = L-glutamate + NH4(+) [RHEA:15889]
Step 1 of 3: carbamoyl-phosphate synthase (glutamine-hydrolyzing) (EC 6.3.5.5); carbamoyl-phosphate synthase (ammonia) (EC 6.3.4.16). Genes: carB (SAMN02745823_02163, A0A1M5Y2E9)
  hydrogencarbonate + L-glutamine + 2 ATP + H2O = carbamoyl phosphate + L-glutamate + 2 ADP + phosphate + 2 H(+) [RHEA:18633]
  hydrogencarbonate + NH4(+) + 2 ATP = carbamoyl phosphate + 2 ADP + phosphate + 2 H(+) [RHEA:18029]
Step 2 of 3: aspartate carbamoyltransferase (EC 2.1.3.2). Genes: pyrB (SAMN02745823_02832, A0A1M5YT08)
  carbamoyl phosphate + L-aspartate = N-carbamoyl-L-aspartate + phosphate + H(+) [RHEA:20013]
Step 3 of 3: dihydroorotase (EC 3.5.2.3). Genes: pyrC (SAMN02745823_01232, A0A1M5WET7)
  (S)-dihydroorotate + H2O = N-carbamoyl-L-aspartate + H(+) [RHEA:24296]

Sub-pathway: orotate from (S)-dihydroorotate (NAD(+) route)
Step 1 of 1: dihydroorotate dehydrogenase (NAD(+)) (EC 1.3.1.14). Genes: pyrD (SAMN02745823_01621, A0A1M5X583)
  (S)-dihydroorotate + NAD(+) = orotate + NADH + H(+) [RHEA:13513]
  (S)-dihydroorotate + A = orotate + AH2 [RHEA:18073]

Sub-pathway: UMP from orotate
Step 1 of 2: orotate phosphoribosyltransferase (EC 2.4.2.10). Genes: pyrE (SAMN02745823_00936, A0A1M5VP35)
  orotidine 5'-phosphate + diphosphate = orotate + 5-phospho-alpha-D-ribose 1-diphosphate [RHEA:10380]
Step 2 of 2: orotidine-5'-phosphate decarboxylase (EC 4.1.1.23). Genes: pyrF (SAMN02745823_01233, A0A1M5WFK5)
  orotidine 5'-phosphate + H(+) = UMP + CO2 [RHEA:11596]

Not placed at a step:
Other members. Genes: pyrK (SAMN02745823_01620, A0A1M5X5B7)
